A KEGG organism pathway
Organism: Methanomicrobium antiquum (Prokaryotes > Archaea > Methanobacteriota > Methanomicrobium)
The steps and any description are KEGG's general ones. This genome's genes are matched to them by orthology.

[Reaction sequence 1]
1. D-Fructose 6-phosphate <=> D-arabino-Hex-3-ulose 6-phosphate. D-arabino-Hex-3-ulose 6-phosphate <=> D-Fructose 6-phosphate (R05339, EC 5.3.1.27). Catalysed by 6-phospho-3-hexuloisomerase: hxlB (L1994_04215), hxlB (L1994_10205); 3-hexulose-6-phosphate synthase / 6-phospho-3-hexuloisomerase: L1994_08160.
2. D-arabino-Hex-3-ulose 6-phosphate <=> D-Ribulose 5-phosphate. D-Ribulose 5-phosphate + Formaldehyde <=> D-arabino-Hex-3-ulose 6-phosphate (R05338, EC 4.1.2.43). Catalysed by bifunctional enzyme Fae/Hps: L1994_03250; 3-hexulose-6-phosphate synthase / 6-phospho-3-hexuloisomerase: L1994_08160.
3. D-Ribulose 5-phosphate <=> D-Ribose 5-phosphate. D-Ribose 5-phosphate <=> D-Ribulose 5-phosphate (R01056, EC 5.3.1.6). Catalysed by ribose 5-phosphate isomerase A: rpiA (L1994_07790).

[Further reactions]
* Sedoheptulose 7-phosphate + D-Glyceraldehyde 3-phosphate <=> D-Erythrose 4-phosphate + D-Fructose 6-phosphate (R08575, EC 2.2.1.2). Catalysed by transaldolase: L1994_11725.
* D-Fructose 6-phosphate <=> alpha-D-Glucose 6-phosphate. alpha-D-Glucose 6-phosphate <=> D-Fructose 6-phosphate (R13199, EC 5.3.1.9). Catalysed by glucose-6-phosphate isomerase, archaeal: L1994_00170.
* alpha-D-Glucose 6-phosphate <=> beta-D-Glucose 6-phosphate (R02739, EC 5.3.1.9). Catalysed by glucose-6-phosphate isomerase, archaeal: L1994_00170.
* D-Fructose 1,6-bisphosphate <=> D-Glyceraldehyde 3-phosphate. D-Fructose 1,6-bisphosphate <=> Glycerone phosphate + D-Glyceraldehyde 3-phosphate (R01068, EC 4.1.2.13). Catalysed by fructose-bisphosphate aldolase / 6-deoxy-5-ketofructose 1-phosphate synthase: L1994_04885; fructose-bisphosphate aldolase / 2-amino-3,7-dideoxy-D-threo-hept-6-ulosonate synthase: L1994_00985, L1994_00990.
* D-Ribose 5-phosphate <=> 5-Phospho-alpha-D-ribose 1-diphosphate. ATP + D-Ribose 5-phosphate <=> AMP + 5-Phospho-alpha-D-ribose 1-diphosphate (R01049, EC 2.7.6.1). Catalysed by ribose-phosphate pyrophosphokinase: L1994_09880.
* D-Fructose 1,6-bisphosphate => D-Fructose 6-phosphate. D-Fructose 1,6-bisphosphate + H2O <=> D-Fructose 6-phosphate + Orthophosphate (R00762, EC 3.1.3.11). Catalysed by fructose-1,6-bisphosphatase I: L1994_05070.
* alpha-D-Glucose 6-phosphate <=> beta-D-Fructose 6-phosphate (R02740, EC 5.3.1.9). Catalysed by glucose-6-phosphate isomerase, archaeal: L1994_00170.
* alpha-D-Ribose 1-phosphate <=> D-Ribose 5-phosphate (R01057, EC 5.4.2.2). Catalysed by phosphomannomutase / phosphoglucomutase: glmM (L1994_03920).
* D-Ribose 1,5-bisphosphate <=> D-Ribulose 1,5-bisphosphate (R10555, EC 5.3.1.29). Catalysed by ribose 1,5-bisphosphate isomerase: L1994_08805.

The pathway described above: Pentose phosphate pathway - Methanomicrobium antiquum
KEGG pathway manq00030
Class: Metabolism > Carbohydrate metabolism

[Modules complete in this genome]
* PRPP biosynthesis, ribose-5P => PRPP (M00005)
* Pentose phosphate pathway, archaea, fructose-6P => ribose-5P (M00580)
* Pentose bisphosphate pathway (nucleoside degradation), archaea, nucleoside/NMP => 3-PGA/glycerone phosphate (M00968)
